One subsystem of AGORA2 Edwardsiella tarda FL6 60, a genome-scale metabolic model of Edwardsiella tarda FL6 60, version 2.01: 5 reactions and 7 genes.

1. Galactokinase, EC 2.7.1.6
   ATP + D-Galactose → ADP + D-galactopyranose 1-phosphate + H+  (cytosol)
   Genes: 6666666.59001.peg.2407

2. Galactose-1-Phosphate Uridylyltransferase, EC 2.7.7.10, 2.7.7.64
   D-galactopyranose 1-phosphate + H+ + UTP ⇌ Diphosphate + UDP-D-galactose(2-)  (cytosol)
   Genes: 6666666.59001.peg.2406

3. UDPglucose 4-Epimerase, EC 5.1.3.2
   UDPglucose ⇌ UDP-D-galactose(2-)  (cytosol)
   Genes: 6666666.59001.peg.2405 or 6666666.59001.peg.1152

4. UTP-Glucose-1-Phosphate Uridylyltransferase, EC 2.7.7.9
   D-Glucose 1-phosphate + H+ + UTP ⇌ Diphosphate + UDPglucose  (cytosol)
   Genes: 6666666.59001.peg.1444 or 6666666.59001.peg.1151

5. Tagatose-bisphosphate aldolase, EC 4.1.2.40
   D-Tagatose 1,6-biphosphate ⇌ Dihydroxyacetone phosphate + Glyceraldehyde 3-phosphate  (cytosol)
   Genes: 6666666.59001.peg.2367

Subsystem: Galactose metabolism